Ligand: DCHS1
Organism: Canis lupus familiaris

Receptors in cell-cell communication lists:
FAT4: listed by ConnectomeDB2025; inferred from the human pair; PMID 28826487